Fatty acid elongation in Ferroglobus placidus DSM 10642
Subsystem of KBase model GCF_000025505.1, a genome-scale metabolic model of Ferroglobus placidus DSM 10642. It holds 17 reactions and 11 genes.
The model file names no subsystems; reactions are grouped by the subsystem or pathway that their identifiers have in BiGG, VMH, KEGG or MetaCyc, so a group may be only a fragment of its pathway.

1. (S)-3-Hydroxyhexadecanoyl-CoA:NAD+ oxidoreductase (rxn03239_c0), EC 1.1.1.211, 1.1.1.35
   NAD + (S)-3-Hydroxyhexadecanoyl-CoA <-> NADH + H+ + 3-Oxopalmitoyl-CoA  (cytosol)
   Genes: FERP_RS09765 and FERP_RS11610 and FERP_RS00890 and FERP_RS05170

2. myristoyl-CoA:acetylCoA C-myristoyltransferase (rxn02804_c0), EC 2.3.1.155, 2.3.1.16
   Acetyl-CoA + Myristoyl-CoA <-> CoA + 3-Oxopalmitoyl-CoA  (cytosol)
   Genes: FERP_RS12245 and FERP_RS05020 and FERP_RS04880

3. Hexanoyl-CoA:acetyl-CoA C-acyltransferase (rxn03248_c0), EC 2.3.1.16
   Acetyl-CoA + Hexanoyl-CoA <-> CoA + 3-Oxooctanoyl-CoA  (cytosol)
   Genes: FERP_RS12245 and FERP_RS05020 and FERP_RS04880

4. (S)-Hydroxyoctanoyl-CoA:NAD+ oxidoreductase (rxn03246_c0), EC 1.1.1.211, 1.1.1.35
   NAD + (S)-Hydroxyoctanoyl-CoA <-> NADH + H+ + 3-Oxooctanoyl-CoA  (cytosol)
   Genes: FERP_RS11610 and FERP_RS00890 and FERP_RS09765 and FERP_RS05170

5. (S)-Hydroxydecanoyl-CoA hydro-lyase (rxn03245_c0), EC 4.2.1.17, 4.2.1.74
   (S)-Hydroxydecanoyl-CoA <-> H2O + (2E)-Decenoyl-CoA  (cytosol)
   Genes: FERP_RS05195 and FERP_RS10220 and FERP_RS05150 and FERP_RS09585

6. (S)-3-Hydroxydodecanoyl-CoA hydro-lyase (rxn02911_c0), EC 4.2.1.17, 4.2.1.74
   (S)-3-Hydroxydodecanoyl-CoA <-> H2O + (2E)-Dodecenoyl-CoA  (cytosol)
   Genes: FERP_RS05195 and FERP_RS10220 and FERP_RS05150 and FERP_RS09585

7. (S)-3-Hydroxytetradecanoyl-CoA:NAD+ oxidoreductase (rxn06777_c0), EC 1.1.1.211, 1.1.1.35
   NAD + (S)-3-Hydroxytetradecanoyl-CoA <-> NADH + H+ + 3-Oxotetradecanoyl-CoA  (cytosol)
   Genes: FERP_RS09765 and FERP_RS11610 and FERP_RS00890 and FERP_RS05170

8. Lauroyl-CoA:acetyl-CoA C-acyltransferase (rxn06510_c0), EC 2.3.1.16
   Acetyl-CoA + Lauroyl-CoA <-> CoA + 3-Oxotetradecanoyl-CoA  (cytosol)
   Genes: FERP_RS12245 and FERP_RS05020 and FERP_RS04880

9. (S)-3-Hydroxyhexadecanoyl-CoA hydro-lyase (rxn03240_c0), EC 4.2.1.17, 4.2.1.74
   (S)-3-Hydroxyhexadecanoyl-CoA <-> H2O + (2E)-Hexadecenoyl-CoA  (cytosol)
   Genes: FERP_RS05195 and FERP_RS10220 and FERP_RS05150 and FERP_RS09585

10. (S)-Hydroxydecanoyl-CoA:NAD+ oxidoreductase (rxn03244_c0), EC 1.1.1.211, 1.1.1.35
   NAD + (S)-Hydroxydecanoyl-CoA <-> NADH + H+ + 3-Oxodecanoyl-CoA  (cytosol)
   Genes: FERP_RS09765 and FERP_RS11610 and FERP_RS00890 and FERP_RS05170

11. Octanoyl-CoA:acetyl-CoA C-acyltransferase (rxn02680_c0), EC 2.3.1.16
   Acetyl-CoA + Octanoyl-CoA <-> CoA + 3-Oxodecanoyl-CoA  (cytosol)
   Genes: FERP_RS12245 and FERP_RS05020 and FERP_RS04880

12. (S)-Hydroxyoctanoyl-CoA hydro-lyase (rxn03247_c0), EC 4.2.1.17, 4.2.1.74
   (S)-Hydroxyoctanoyl-CoA <-> H2O + (2E)-Octenoyl-CoA  (cytosol)
   Genes: FERP_RS05195 and FERP_RS10220 and FERP_RS05150 and FERP_RS09585

13. Decanoyl-CoA:acetyl-CoA C-acyltransferase (rxn03243_c0), EC 2.3.1.16
   Acetyl-CoA + Decanoyl-CoA <-> CoA + 3-Oxododecanoyl-CoA  (cytosol)
   Genes: FERP_RS12245 and FERP_RS05020 and FERP_RS04880

14. (S)-3-Hydroxydodecanoyl-CoA:NAD+ oxidoreductase (rxn03242_c0), EC 1.1.1.211, 1.1.1.35
   NAD + (S)-3-Hydroxydodecanoyl-CoA <-> NADH + H+ + 3-Oxododecanoyl-CoA  (cytosol)
   Genes: FERP_RS11610 and FERP_RS00890 and FERP_RS09765 and FERP_RS05170

15. (S)-Hydroxyhexanoyl-CoA:NAD+ oxidoreductase (rxn03249_c0), EC 1.1.1.211, 1.1.1.35
   NAD + (S)-Hydroxyhexanoyl-CoA <-> NADH + H+ + 3-Oxohexanoyl-CoA  (cytosol)
   Genes: FERP_RS11610 and FERP_RS00890 and FERP_RS09765 and FERP_RS05170

16. butanoyl-CoA:acetyl-CoA C-butanoyltransferase (rxn00874_c0), EC 2.3.1.16, 2.3.1.9
   Acetyl-CoA + Butyryl-CoA <-> CoA + 3-Oxohexanoyl-CoA  (cytosol)
   Genes: (FERP_RS12245 and FERP_RS05020 and FERP_RS04880) or (FERP_RS12245 and FERP_RS05020)

17. (S)-3-Hydroxytetradecanoyl-CoA hydro-lyase (rxn03241_c0), EC 4.2.1.17, 4.2.1.74
   (S)-3-Hydroxytetradecanoyl-CoA <-> H2O + (2E)-Tetradecenoyl-CoA  (cytosol)
   Genes: FERP_RS05195 and FERP_RS10220 and FERP_RS05150 and FERP_RS09585

Genes: FERP_RS09765, FERP_RS11610, FERP_RS00890, FERP_RS05170, FERP_RS12245, FERP_RS05020, FERP_RS04880, FERP_RS05195, FERP_RS10220, FERP_RS05150, FERP_RS09585